Amino Acid Metabolism in Herminiimonas arsenicoxydans
Subsystem of EMBL GEMs Herminiimonas arsenicoxydans, a genome-scale metabolic model of Herminiimonas arsenicoxydans. It holds 3 reactions and 4 genes.
The model file names no subsystems; reactions are grouped by the subsystem or pathway that their identifiers have in BiGG, VMH, KEGG or MetaCyc, so a group may be only a fragment of its pathway.

1. Carboxyspermidine dehydrogenase, EC 1.5.1.43
   L-Aspartate 4-semialdehyde + H+ + NADPH + Putrescine -> H2O + NADP+ + Carboxyspermidine  (cytosol)
   Genes: WP_011870362.1

2. Carboxynorspermidine decarboxylase, EC 4.1.1.96
   H+ + Carboxyspermidine -> CO2 + Spermidine  (cytosol)
   Genes: WP_011870361.1

3. Ornithine transacetylase, EC 2.3.1.35
   N2-Acetyl-L-ornithine + L-Glutamate <-> N-Acetyl-L-glutamate + Ornithine  (cytosol)
   Genes: WP_011869796.1 or WP_011872170.1